A KEGG organism pathway
Organism: Mycolicibacterium anyangense (Prokaryotes > Bacteria > Actinomycetota > Mycolicibacterium)
Projected from a reference pathway through KEGG orthologs, so not all of it need apply to this organism.

Reaction sequence 1:
1) UDP-glucose <=> UDP-alpha-D-galactose (R00291, EC 5.1.3.2). Catalysed by UDP-glucose 4-epimerase: galE1 (MANY_34110), MANY_47250, galE_2 (MANY_52020).
2) UDP-alpha-D-galactose <=> UDP-alpha-D-galactofuranose (R00505, EC 5.4.99.9). Catalysed by UDP-galactopyranose mutase: glf (MANY_36420).

Further reactions:
- D-Galactose <=> alpha-D-Galactose (R10619, EC 5.1.3.3). Catalysed by aldose 1-epimerase: MANY_45340.
- D-Tagatose 6-phosphate <=> D-Tagatose 1,6-bisphosphate. D-Tagatose 6-phosphate + ATP <=> D-Tagatose 1,6-bisphosphate + ADP (R03236, EC 2.7.1.11). Catalysed by 6-phosphofructokinase 2: pfkB (MANY_21950); ATP-dependent phosphofructokinase / diphosphate-dependent phosphofructokinase: pfkA (MANY_03560).
- D-Tagatose 6-phosphate <=> D-Tagatose 1,6-bisphosphate. CTP + D-Tagatose 6-phosphate <=> CDP + D-Tagatose 1,6-bisphosphate (R03237, EC 2.7.1.11). Catalysed by 6-phosphofructokinase 2: pfkB.
- D-Tagatose 6-phosphate <=> D-Tagatose 1,6-bisphosphate. UTP + D-Tagatose 6-phosphate <=> UDP + D-Tagatose 1,6-bisphosphate (R03238, EC 2.7.1.11). Catalysed by 6-phosphofructokinase 2: pfkB.
- D-Tagatose 6-phosphate <=> D-Tagatose 1,6-bisphosphate. ITP + D-Tagatose 6-phosphate <=> IDP + D-Tagatose 1,6-bisphosphate (R03239, EC 2.7.1.11). Catalysed by 6-phosphofructokinase 2: pfkB.
- alpha-D-Glucose <=> alpha-D-Glucose 6-phosphate. ATP + alpha-D-Glucose <=> ADP + alpha-D-Glucose 6-phosphate (R01786, EC 2.7.1.2). Catalysed by glucokinase: MANY_49250.
- alpha-D-Galactosyl-(1->3)-1D-myo-inositol <=> D-Galactose + myo-Inositol. alpha-D-Galactosyl-(1->3)-1D-myo-inositol + H2O <=> myo-Inositol + D-Galactose (R01194, EC 3.2.1.22). Catalysed by alpha-galactosidase: MANY_36280.
- Raffinose => Sucrose. Raffinose + H2O <=> D-Galactose + Sucrose (R01103, EC 3.2.1.22). Catalysed by alpha-galactosidase: MANY_36280.
- Sucrose => D-Glucose + D-Fructose. Sucrose + H2O <=> D-Fructose + D-Glucose (R00801, EC 3.2.1.20). Catalysed by alpha-glucosidase: aglA (MANY_21070).
- Melibiose => D-Galactose + D-Glucose. Melibiose + H2O <=> D-Galactose + D-Glucose (R01101, EC 3.2.1.22). Catalysed by alpha-galactosidase: MANY_36280.
- Stachyose => D-Galactose + Raffinose. Stachyose + H2O <=> Raffinose + D-Galactose (R03634, EC 3.2.1.22). Catalysed by alpha-galactosidase: MANY_36280.
- D-Gal alpha 1->6D-Gal alpha 1->6D-Glucose => Melibiose + D-Galactose. D-Gal alpha 1->6D-Gal alpha 1->6D-Glucose + H2O <=> D-Galactose + Melibiose (R05549, EC 3.2.1.22). Catalysed by alpha-galactosidase: MANY_36280.
- D-Glucose 1-phosphate <=> UDP-glucose. UTP + D-Glucose 1-phosphate <=> Diphosphate + UDP-glucose (R00289, EC 2.7.7.9). Catalysed by UTP--glucose-1-phosphate uridylyltransferase: galU (MANY_28970).
- D-Glucose 1-phosphate <=> alpha-D-Glucose 6-phosphate (R00959, EC 5.4.2.2). Catalysed by phosphoglucomutase: pgm (MANY_01210).
- 3-beta-D-Galactosyl-sn-glycerol <=> Glycerol + D-Galactose. 3-beta-D-Galactosyl-sn-glycerol + H2O <=> D-Galactose + Glycerol (R01104, EC 3.2.1.22). Catalysed by alpha-galactosidase: MANY_36280.
- Epimelibiose <=> D-Mannose + D-Galactose. Epimelibiose + H2O <=> D-Mannose + D-Galactose (R01329, EC 3.2.1.22). Catalysed by alpha-galactosidase: MANY_36280.
- Melibiitol <=> D-Sorbitol + D-Galactose. Melibiitol + H2O <=> D-Sorbitol + D-Galactose (R02926, EC 3.2.1.22). Catalysed by alpha-galactosidase: MANY_36280.

This pathway is Galactose metabolism - Mycolicibacterium anyangense.
KEGG pathway many00052
Class: Metabolism > Carbohydrate metabolism

Modules complete in this genome:
- UDP-Galf biosynthesis, UDP-Glc => UDP-Galf (M01004)
